Pathway: Pyrimidine metabolism - Malurus melanocephalus (red-backed fairy wren)
KEGG pathway mmea00240
Organism: Malurus melanocephalus (red-backed fairy wren) (Eukaryotes > Animals > Birds > Passeriformes)
Projected from a reference pathway through KEGG orthologs, so not all of it need apply to this organism.
Class: Metabolism > Nucleotide metabolism

## Pyrimidine degradation, uracil => beta-alanine, thymine => 3-aminoisobutanoate (module M00046, complete in this genome)
(1) Uracil <=> 5,6-Dihydrouracil. 5,6-Dihydrouracil + NADP+ <=> Uracil + NADPH + H+ (R00978, EC 1.3.1.2). Catalysed by dihydropyrimidine dehydrogenase (NADP+): DPYD (130577781).
(2) 5,6-Dihydrouracil <=> 3-Ureidopropionate. 5,6-Dihydrouracil + H2O <=> 3-Ureidopropionate (R02269, EC 3.5.2.2). Catalysed by dihydropyrimidinase: DPYS (130577240).
(3) 3-Ureidopropionate => beta-Alanine. 3-Ureidopropionate + H2O <=> beta-Alanine + CO2 + Ammonia (R00905, EC 3.5.1.6). Catalysed by beta-ureidopropionase: UPB1 (130578064).
(4) New starting compound: Thymine <=> (R)-5,6-Dihydrothymine. (R)-5,6-Dihydrothymine + NADP+ <=> Thymine + NADPH + H+ (R01415, EC 1.3.1.2). Catalysed by dihydropyrimidine dehydrogenase (NADP+): DPYD.
(5) (R)-5,6-Dihydrothymine <=> (R)-3-Ureidoisobutyrate. (R)-5,6-Dihydrothymine + H2O <=> (R)-3-Ureidoisobutyrate (R03055, EC 3.5.2.2). Catalysed by dihydropyrimidinase: DPYS.
(6) (R)-3-Ureidoisobutyrate => (R)-3-Amino-2-methylpropanoate. (R)-3-Ureidoisobutyrate + H2O <=> (R)-3-Amino-2-methylpropanoate + CO2 + Ammonia (R04666, EC 3.5.1.6). Catalysed by beta-ureidopropionase: UPB1.

## Pyrimidine deoxyribonucleotide biosynthesis, UDP => dTTP (module M00938, complete in this genome)
(1) UDP => dUDP. dUDP + Thioredoxin disulfide + H2O <=> Thioredoxin + UDP (R02018, EC 1.17.4.1). Catalysed by ribonucleoside-diphosphate reductase subunit M1: RRM1 (130582723); ribonucleoside-diphosphate reductase subunit M2: RRM2 (130576610), RRM2B (130573694).
(2) dUDP <=> dUTP. ATP + dUDP <=> ADP + dUTP (R02331, EC 2.7.4.6). Catalysed by nucleoside-diphosphate kinase: 130585777, 130581331, 130581341, 130577181, NME3 (130582121), NME7 (130572474); adenylate/nucleoside-diphosphate kinase: AK9 (130589043).
(3) dUTP => dUMP. dUTP + H2O <=> dUMP + Diphosphate (R02100, EC 3.6.1.23). Catalysed by dUTP diphosphatase: DUT (130575768).
(4) dUMP => dTMP. dUMP + 5,10-Methylenetetrahydrofolate <=> Dihydrofolate + dTMP (R02101, EC 2.1.1.45). Catalysed by thymidylate synthase: TYMS (130572898).
(5) dTMP => dTDP. ATP + dTMP <=> ADP + dTDP (R02094, EC 2.7.4.9). Catalysed by dTMP kinase: DTYMK (130582355).
(6) dTDP <=> dTTP. ATP + dTDP <=> ADP + dTTP (R02093, EC 2.7.4.6). Catalysed by nucleoside-diphosphate kinase: 130585777, 130581331, 130581341, 130577181, NME3, NME7; adenylate/nucleoside-diphosphate kinase: AK9.

## Pyrimidine ribonucleotide biosynthesis, UMP => UDP/UTP,CDP/CTP (module M00052, complete in this genome)
(1) UMP <=> UDP. ATP + UMP <=> ADP + UDP (R00158, EC 2.7.4.14). Catalysed by UMP-CMP kinase: CMPK1 (130589257); UMP-CMP kinase 2, mitochondrial: CMPK2 (130576787).
(2) UDP <=> UTP. ATP + UDP <=> ADP + UTP (R00156, EC 2.7.4.6). Catalysed by nucleoside-diphosphate kinase: 130585777, 130581331, 130581341, 130577181, NME3, NME7; adenylate/nucleoside-diphosphate kinase: AK9.
(3) UTP => CTP. ATP + UTP + Ammonia <=> ADP + Orthophosphate + CTP (R00571, EC 6.3.4.2). Catalysed by CTP synthase: CTPS1 (130586484), CTPS2 (130578765), 130583907. Alternatively: ATP + UTP + L-Glutamine + H2O <=> ADP + Orthophosphate + CTP + L-Glutamate (R00573, EC 6.3.4.2). Catalysed by CTP synthase: CTPS1, CTPS2, 130583907.
(4) CTP <=> CDP. ATP + CDP <=> ADP + CTP (R00570, EC 2.7.4.6). Catalysed by nucleoside-diphosphate kinase: 130585777, 130581331, 130581341, 130577181, NME3, NME7; adenylate/nucleoside-diphosphate kinase: AK9.

## Deoxyribonucleotide biosynthesis, ADP/GDP/CDP/UDP => dATP/dGTP/dCTP/dUTP (module M00053, complete in this genome)
(1) ADP => dADP. dADP + Thioredoxin disulfide + H2O <=> Thioredoxin + ADP (R02017, EC 1.17.4.1). Catalysed by ribonucleoside-diphosphate reductase subunit M1: RRM1; ribonucleoside-diphosphate reductase subunit M2: RRM2, RRM2B.
(2) dADP => dATP. ATP + dADP <=> ADP + dATP (R01137, EC 2.7.4.6). Catalysed by nucleoside-diphosphate kinase: 130585777, 130581331, 130581341, 130577181, NME3, NME7; adenylate/nucleoside-diphosphate kinase: AK9.
(3) New starting compound: GDP => dGDP. dGDP + Thioredoxin disulfide + H2O <=> GDP + Thioredoxin (R02019, EC 1.17.4.1). Catalysed by ribonucleoside-diphosphate reductase subunit M1: RRM1; ribonucleoside-diphosphate reductase subunit M2: RRM2, RRM2B.
(4) dGDP => dGTP. ATP + dGDP <=> ADP + dGTP (R01857, EC 2.7.4.6). Catalysed by nucleoside-diphosphate kinase: 130585777, 130581331, 130581341, 130577181, NME3, NME7; adenylate/nucleoside-diphosphate kinase: AK9.
(5) New starting compound: CDP => dCDP. dCDP + Thioredoxin disulfide + H2O <=> Thioredoxin + CDP (R02024, EC 1.17.4.1). Catalysed by ribonucleoside-diphosphate reductase subunit M1: RRM1; ribonucleoside-diphosphate reductase subunit M2: RRM2, RRM2B.
(6) dCDP <=> dCTP. ATP + dCDP <=> ADP + dCTP (R02326, EC 2.7.4.6). Catalysed by nucleoside-diphosphate kinase: 130585777, 130581331, 130581341, 130577181, NME3, NME7; adenylate/nucleoside-diphosphate kinase: AK9.
(7) New starting compound: UDP => dUDP. Reaction R02018 (RRM1, RRM2, RRM2B), as in step 1 of module M00938.
(8) dUDP <=> dUTP. Reaction R02331 (130585777, 130581331, 130581341, 130577181, NME3, NME7, AK9), as in step 2 of module M00938.

## Further reactions
  (S)-Dihydroorotate <=> Orotate. (S)-Dihydroorotate + Quinone <=> Orotate + Hydroquinone (R01868, EC 1.3.5.2). Catalysed by dihydroorotate dehydrogenase: DHODH (130583610).
  Orotate + 5-Phospho-alpha-D-ribose 1-diphosphate <=> Orotidine 5'-phosphate. Orotidine 5'-phosphate + Diphosphate <=> Orotate + 5-Phospho-alpha-D-ribose 1-diphosphate (R01870, EC 2.4.2.10). Catalysed by uridine monophosphate synthetase: UMPS (130574997).
  Orotidine 5'-phosphate => UMP. Orotidine 5'-phosphate <=> UMP + CO2 (R00965, EC 4.1.1.23). Catalysed by uridine monophosphate synthetase: UMPS.
  UMP => Uridine. UMP + H2O <=> Uridine + Orthophosphate (R00963, EC 3.1.3.5). Catalysed by 5'-nucleotidase: NT5M (130575689), NT5C2 (130581494), 130577065, 130582599, NT5C1B (130589216), NT5C1A (130584035), 130584415, 130585275; 5'-nucleotidase: NT5E (130575699).
  Uridine => UMP. ATP + Uridine <=> ADP + UMP (R00964, EC 2.7.1.48). Catalysed by uridine kinase: UCK1 (130576720), UCK2 (130583582), UCKL1 (130573578).
  Uracil <=> Pseudouridine 5'-phosphate. Uracil + D-Ribose 5-phosphate <=> Pseudouridine 5'-phosphate + H2O (R01055, EC 4.2.1.70). Catalysed by pseudouridylate synthase / pseudouridine kinase: 130578421.
  Uridine => UMP. UTP + Uridine <=> UDP + UMP (R00967). Catalysed by uridine kinase: UCK1, UCK2, UCKL1.
  Uridine => UMP. GTP + Uridine <=> GDP + UMP (R00968, EC 2.7.1.48). Catalysed by uridine kinase: UCK1, UCK2, UCKL1.
  Uridine => UMP. ITP + Uridine <=> IDP + UMP (R00970). Catalysed by uridine kinase: UCK1, UCK2, UCKL1.
  Uridine <=> Uracil. Uridine + Orthophosphate <=> Uracil + alpha-D-Ribose 1-phosphate (R01876, EC 2.4.2.3). Catalysed by uridine phosphorylase: UPP1 (130576271), UPP2 (130585026).
  Uridine => UMP. dGTP + Uridine <=> dGDP + UMP (R01880). Catalysed by uridine kinase: UCK1, UCK2, UCKL1.
  Uridine => UMP. dTTP + Uridine <=> dTDP + UMP (R02097). Catalysed by uridine kinase: UCK1, UCK2, UCKL1.
  Uridine => UMP. dCTP + Uridine <=> dCDP + UMP (R02327). Catalysed by uridine kinase: UCK1, UCK2, UCKL1.
  Uridine => UMP. dUTP + Uridine <=> dUDP + UMP (R02332). Catalysed by uridine kinase: UCK1, UCK2, UCKL1.
  UDP => UMP. UDP + H2O <=> UMP + Orthophosphate (R00155, EC 3.6.1.5, 3.6.1.6). Catalysed by apyrase: 130581601, 130581604, 130581605, ENTPD1 (130582294), ENTPD3 (130577395); ectonucleoside triphosphate diphosphohydrolase 5/6: ENTPD5 (130576003), ENTPD6 (130581305); soluble calcium-activated nucleotidase 1: CANT1 (130582019); ectonucleoside triphosphate diphosphohydrolase 4: 130587016, 130587378.
  dUMP => dUDP. ATP + dUMP <=> ADP + dUDP (R02098, EC 2.7.4.9). Catalysed by dTMP kinase: DTYMK.
  dUMP => Deoxyuridine. dUMP + H2O <=> Deoxyuridine + Orthophosphate (R02102, EC 3.1.3.5, 3.1.3.89). Catalysed by 5'-nucleotidase: NT5M, NT5C2, 130577065, 130582599, NT5C1B, NT5C1A, 130584415, 130585275; 5'-deoxynucleotidase: HDDC2 (130572144); 5'-nucleotidase: NT5E.
  Deoxyuridine => dUMP. ATP + Deoxyuridine <=> ADP + dUMP (R02099, EC 2.7.1.21). Catalysed by thymidine kinase: TK1 (130582011), TK2 (130577369).
  Deoxyuridine <=> Uracil. Deoxyuridine + Orthophosphate <=> Uracil + 2-Deoxy-D-ribose 1-phosphate (R02484, EC 2.4.2.3). Catalysed by uridine phosphorylase: UPP1, UPP2.
  dTMP => Thymidine. dTMP + H2O <=> Thymidine + Orthophosphate (R01569, EC 3.1.3.5, 3.1.3.89). Catalysed by 5'-nucleotidase: NT5M, NT5C2, 130577065, 130582599, NT5C1B, NT5C1A, 130584415, 130585275; 5'-deoxynucleotidase: HDDC2; 5'-nucleotidase: NT5E.
  Thymidine => dTMP. ATP + Thymidine <=> ADP + dTMP (R01567, EC 2.7.1.21). Catalysed by thymidine kinase: TK1, TK2.
  dTDP => dTMP. dTDP + H2O <=> dTMP + Orthophosphate (R02092, EC 3.6.1.5). Catalysed by apyrase: 130581601, 130581604, 130581605, ENTPD1, ENTPD3.
  dTTP => dTDP. dTTP + H2O <=> dTDP + Orthophosphate (R02095, EC 3.6.1.5). Catalysed by apyrase: 130581601, 130581604, 130581605, ENTPD1, ENTPD3.
  dTTP => dTMP. dTTP + H2O <=> dTMP + Diphosphate (R11323, EC 3.6.1.9, 3.6.1.-). Catalysed by ectonucleotide pyrophosphatase/phosphodiesterase family member 1/3: ENPP3 (130572588), ENPP1 (130572589); putative bifunctional nucleoside triphosphate pyrophosphatase / methyltransferase: ASMTL (130577910).
  UTP => UDP. UTP + H2O <=> UDP + Orthophosphate (R00159, EC 3.6.1.5). Catalysed by apyrase: 130581601, 130581604, 130581605, ENTPD1, ENTPD3.
  UTP => UMP. UTP + H2O <=> UMP + Diphosphate (R00662, EC 3.6.1.9, 3.6.1.-). Catalysed by ectonucleotide pyrophosphatase/phosphodiesterase family member 1/3: ENPP3, ENPP1; putative bifunctional nucleoside triphosphate pyrophosphatase / methyltransferase: ASMTL.
  CTP => CMP. CTP + H2O <=> CMP + Diphosphate (R00515, EC 3.6.1.9, 3.6.1.-). Catalysed by ectonucleotide pyrophosphatase/phosphodiesterase family member 1/3: ENPP3, ENPP1; putative bifunctional nucleoside triphosphate pyrophosphatase / methyltransferase: ASMTL.
  Cytidine => CMP. ATP + Cytidine <=> ADP + CMP (R00513, EC 2.7.1.48). Catalysed by uridine kinase: UCK1, UCK2, UCKL1.
  CMP => Cytidine. CMP + H2O <=> Cytidine + Orthophosphate (R00511, EC 3.1.3.5, 3.1.3.91). Catalysed by 5'-nucleotidase: NT5M, NT5C2, 130577065, 130582599, NT5C1B, NT5C1A, 130584415, 130585275; 5'-nucleotidase: NT5E; 7-methylguanosine nucleotidase: NT5C3B (130585420), NT5C3A (130574480).
  Cytidine => CMP. UTP + Cytidine <=> UDP + CMP (R00516). Catalysed by uridine kinase: UCK1, UCK2, UCKL1.
  CMP <=> CDP. ATP + CMP <=> ADP + CDP (R00512, EC 2.7.4.14). Catalysed by UMP-CMP kinase: CMPK1; UMP-CMP kinase 2, mitochondrial: CMPK2.
  CDP => CMP. CDP + H2O <=> CMP + Orthophosphate (R00514, EC 3.6.1.5). Catalysed by apyrase: 130581601, 130581604, 130581605, ENTPD1, ENTPD3.
  dCMP => dUMP. dCMP + H2O <=> dUMP + Ammonia (R01663, EC 3.5.4.12). Catalysed by dCMP deaminase: DCTD (130580412).
  dCMP => Deoxycytidine. dCMP + H2O <=> Deoxycytidine + Orthophosphate (R01664, EC 3.1.3.5, 3.1.3.89). Catalysed by 5'-nucleotidase: NT5M, NT5C2, 130577065, 130582599, NT5C1B, NT5C1A, 130584415, 130585275; 5'-deoxynucleotidase: HDDC2; 5'-nucleotidase: NT5E.
  Deoxycytidine => dCMP. ATP + Deoxycytidine <=> ADP + dCMP (R01666, EC 2.7.1.74). Catalysed by deoxycitidine/deoxyadenosine/deoxyguanosine kinase: DCK (130581754), 130577971.
  dCMP <=> dCDP. ATP + dCMP <=> ADP + dCDP (R01665, EC 2.7.4.14). Catalysed by UMP-CMP kinase: CMPK1; UMP-CMP kinase 2, mitochondrial: CMPK2.
  2'-Deoxy-5-hydroxymethylcytidine-5'-diphosphate => 2'-Deoxy-5-hydroxymethylcytidine-5'-triphosphate. 2'-Deoxy-5-hydroxymethylcytidine-5'-diphosphate + ATP <=> 2'-Deoxy-5-hydroxymethylcytidine-5'-triphosphate + ADP (R00139, EC 2.7.4.6). Catalysed by nucleoside-diphosphate kinase: 130585777, 130581331, 130581341, 130577181, NME3, NME7.
  Deoxycytidine => Deoxyuridine. Deoxycytidine + H2O <=> Deoxyuridine + Ammonia (R02485, EC 3.5.4.5). Catalysed by cytidine deaminase: CDA (130585075).
  Cytidine => CMP. GTP + Cytidine <=> GDP + CMP (R00517, EC 2.7.1.48). Catalysed by uridine kinase: UCK1, UCK2, UCKL1.
  Cytidine => CMP. dATP + Cytidine <=> dADP + CMP (R01548). Catalysed by uridine kinase: UCK1, UCK2, UCKL1.
  Cytidine => Uridine. Cytidine + H2O <=> Uridine + Ammonia (R01878, EC 3.5.4.5). Catalysed by cytidine deaminase: CDA.
  Cytidine => CMP. dGTP + Cytidine <=> dGDP + CMP (R02091). Catalysed by uridine kinase: UCK1, UCK2, UCKL1.
  Cytidine => CMP. dCTP + Cytidine <=> dCDP + CMP (R02371). Catalysed by uridine kinase: UCK1, UCK2, UCKL1.
  Cytidine => CMP. dUTP + Cytidine <=> dUDP + CMP (R02372). Catalysed by uridine kinase: UCK1, UCK2, UCKL1.
  CTP => CDP. CTP + H2O <=> CDP + Orthophosphate (R00569, EC 3.6.1.5). Catalysed by apyrase: 130581601, 130581604, 130581605, ENTPD1, ENTPD3.
  P1,P4-Bis(5'-uridyl) tetraphosphate => UTP. P1,P4-Bis(5'-uridyl) tetraphosphate + H2O <=> UTP + UMP (R00969, EC 3.6.1.17). Catalysed by bis(5'-nucleosidyl)-tetraphosphatase: NUDT2 (130575622).
  Pseudouridine => Pseudouridine 5'-phosphate. ATP + Pseudouridine <=> ADP + Pseudouridine 5'-phosphate (R03315, EC 2.7.1.83). Catalysed by pseudouridylate synthase / pseudouridine kinase: 130578421.

## Modules complete in this genome
  Pyrimidine degradation, uracil => beta-alanine, thymine => 3-aminoisobutanoate (M00046)
  Pyrimidine ribonucleotide biosynthesis, UMP => UDP/UTP,CDP/CTP (M00052)
  Deoxyribonucleotide biosynthesis, ADP/GDP/CDP/UDP => dATP/dGTP/dCTP/dUTP (M00053)
  Pyrimidine deoxyribonucleotide biosynthesis, UDP => dTTP (M00938)
